Protein lipoylation via exogenous pathway in Amphiprion ocellaris

Class: Protein modification. Proteins placed by automatic annotation (unreviewed entries).

Other members. Genes: LIPT1 (A0A3Q1BZN2)
